Chromatin organisation > histone chaperone activities > CAF1 histone chaperone complex
Glycine max, MapMan bin assignment (MapMan store resource 533)

Identifier: 12.2.1
Parent bin: Chromatin organisation > histone chaperone activities
Child terms with annotated genes: Chromatin organisation > histone chaperone activities > CAF1 histone chaperone complex > component CAF1a/FAS1 (2); Chromatin organisation > histone chaperone activities > CAF1 histone chaperone complex > component CAF1b/FAS2 (2); Chromatin organisation > histone chaperone activities > CAF1 histone chaperone complex > component CAF1c/MSI (7)

Chromatin organisation > histone chaperone activities > CAF1 histone chaperone complex > component CAF1a/FAS1 (2):
- LOC100811035 (chromatin assembly factor 1 subunit FAS1)
- LOC100802884 (chromatin assembly factor 1 subunit FAS1)

Chromatin organisation > histone chaperone activities > CAF1 histone chaperone complex > component CAF1b/FAS2 (2):
- LOC100784411 (chromatin assembly factor 1 subunit FAS2)
- LOC547606 (putative FASCIATA2)

Chromatin organisation > histone chaperone activities > CAF1 histone chaperone complex > component CAF1c/MSI (7):
FVE LOC100127416 LOC100779302 LOC100786023 LOC100791834 LOC100796217 LOC100799018
